Predicted complex EXT2-INVS
Organism: Homo sapiens
Complex Portal accession: CPX-24809

Components:
- EXT2 (Exostosin-2, UniProt Q93063)
- INVS (Inversin, UniProt Q9Y283)

hu.MAP: huMAP3_12411.1
Evidence: machine learning method evidence used in automatic assertion (ECO:0008004)